Pathway: Ether lipid metabolism - Platalea leucorodia (Eurasian spoonbill)
KEGG pathway plec00565
Organism: Platalea leucorodia (Eurasian spoonbill) (Eukaryotes > Animals > Birds > Pelecaniformes)
The steps and any description are KEGG's general ones. This genome's genes are matched to them by orthology.
Only part of this genome's gene assignments is listed here.
Class: Metabolism > Lipid metabolism

[Reactions]
- 1-(1-Alkenyl)-sn-glycero-3-phosphocholine => sn-Glycero-3-phosphocholine. 1-(1-Alkenyl)-sn-glycero-3-phosphocholine + H2O <=> Aldehyde + sn-Glycero-3-phosphocholine (R02745, EC 3.3.2.2). Catalysed by alkenylglycerophosphocholine hydrolase: TMEM86A (309592899).
- sn-Glycero-3-phosphoethanolamine => 1-(1-Alkenyl)-sn-glycero-3-phosphoethanolamine. 1-(1-Alkenyl)-sn-glycero-3-phosphoethanolamine + H2O <=> Aldehyde + sn-Glycero-3-phosphoethanolamine (R03415, EC 3.3.2.2). Catalysed by alkenylglycerophosphocholine hydrolase: TMEM86A.
- O-1-Alk-1-enyl-2-acyl-sn-glycero-3-phosphoethanolamine => 1-(1-Alkenyl)-sn-glycero-3-phosphoethanolamine. O-1-Alk-1-enyl-2-acyl-sn-glycero-3-phosphoethanolamine + H2O <=> 1-(1-Alkenyl)-sn-glycero-3-phosphoethanolamine + Carboxylate (R07379, EC 3.1.1.4). Catalysed by secretory phospholipase A2: PLA2G12B (309590137), PLA2G10 (309590845), PLA2G12A (309592420), PLA2G3 (309596510), PLA2G1B (309596800), LOC309598347 (309598347), LOC309602767 (309602767); phospholipase B1, membrane-associated: PLB1 (309588290); cytosolic phospholipase A2: PLA2G4A (309590703), LOC309593038 (309593038), LOC309593326 (309593326), LOC309593327 (309593327), PLA2G4F (309593498), LOC309593499 (309593499), LOC309593800 (309593800), LOC309593801 (309593801), LOC309593802 (309593802), LOC309593803 (309593803); calcium-independent phospholipase A2: PLA2G6 (309588686).
- 1-(1-Alkenyl)-sn-glycero-3-phosphoethanolamine => 1-(1-Alkenyl)-sn-glycerol. 1-(1-Alkenyl)-sn-glycero-3-phosphoethanolamine + H2O <=> 1-(1-Alkenyl)-sn-glycerol + Ethanolamine phosphate (R07380, EC 3.1.4.-). Catalysed by ectonucleotide pyrophosphatase/phosphodiesterase family member 6: ENPP6 (309592471).
- 1-(1-Alkenyl)-sn-glycero-3-phosphoethanolamine => 1-(1-Alkenyl)-sn-glycero-3-phosphate. 1-(1-Alkenyl)-sn-glycero-3-phosphoethanolamine + H2O <=> 1-(1-Alkenyl)-sn-glycero-3-phosphate + Ethanolamine (R07388, EC 3.1.4.39). Catalysed by ectonucleotide pyrophosphatase/phosphodiesterase family member 2: ENPP2 (309587525); lysophospholipase D: GDPD1 (309598180).
- O-1-Alk-1-enyl-2-acyl-sn-glycero-3-phosphoethanolamine => 2-Acyl-1-(1-alkenyl)-sn-glycero-3-phosphate. O-1-Alk-1-enyl-2-acyl-sn-glycero-3-phosphoethanolamine + H2O <=> 2-Acyl-1-(1-alkenyl)-sn-glycero-3-phosphate + Ethanolamine (R07385, EC 3.1.4.4). Catalysed by phospholipase D3/4: PLD4 (309592914), PLD3 (309600899).
- 1-Radyl-2-acyl-sn-glycero-3-phosphocholine => 1-Organyl-2-lyso-sn-glycero-3-phosphocholine. 1-Radyl-2-acyl-sn-glycero-3-phosphocholine + H2O <=> 1-Organyl-2-lyso-sn-glycero-3-phosphocholine + Carboxylate (R07387, EC 3.1.1.4). Catalysed by secretory phospholipase A2: PLA2G12B, PLA2G10, PLA2G12A, PLA2G3, PLA2G1B, LOC309598347, LOC309602767; phospholipase B1, membrane-associated: PLB1; cytosolic phospholipase A2: PLA2G4A, LOC309593038, LOC309593326, LOC309593327, PLA2G4F, LOC309593499, LOC309593800, LOC309593801, LOC309593802, LOC309593803; calcium-independent phospholipase A2: PLA2G6.
- 2-Acyl-1-alkyl-sn-glycero-3-phosphate => 1-Alkyl-2-acylglycerol. 2-Acyl-1-alkyl-sn-glycero-3-phosphate + H2O <=> 1-Alkyl-2-acylglycerol + Orthophosphate (R04162, EC 3.1.3.4). Catalysed by phospholipid phosphatase: PLPP3 (309591386), PLPP2 (309599618), PLPP1 (309602783).
- Galactosyl-1-alkyl-2-acylglycerol => Seminolipid. 3'-Phosphoadenylyl sulfate + Galactosyl-1-alkyl-2-acylglycerol <=> Adenosine 3',5'-bisphosphate + Seminolipid (R10805, EC 2.8.2.11). Catalysed by galactosylceramide sulfotransferase: GAL3ST1 (309596433).
